(R)-pantothenate biosynthesis in Fusarium denticulatum

Class: Cofactor biosynthesis. Proteins placed by automatic annotation (unreviewed entries).

Sub-pathway: (R)-pantoate from 3-methyl-2-oxobutanoate
Step 1 of 2: 3-methyl-2-oxobutanoate hydroxymethyltransferase (EC 2.1.2.11). Genes: FDENT_10207 (A0A8H5TR29)
  (6R)-5,10-methylene-5,6,7,8-tetrahydrofolate + 3-methyl-2-oxobutanoate + H2O = 2-dehydropantoate + (6S)-5,6,7,8-tetrahydrofolate [RHEA:11824]

Sub-pathway: (R)-pantothenate from (R)-pantoate and beta-alanine
Step 1 of 1: pantoate--beta-alanine ligase (AMP-forming) (EC 6.3.2.1). Genes: FDENT_12215 (A0A8H5WQT7)
  (R)-pantoate + beta-alanine + ATP = (R)-pantothenate + AMP + diphosphate + H(+) [RHEA:10912]
